Nucleotide Salvage Pathway in Streptobacillus moniliformis DSM 12112
Subsystem of EMBL GEMs Streptobacillus moniliformis DSM 12112, a genome-scale metabolic model of Streptobacillus moniliformis DSM 12112. It holds 74 reactions and 32 genes.
The model file names no subsystems; reactions are grouped by the subsystem or pathway that their identifiers have in BiGG, VMH, KEGG or MetaCyc, so a group may be only a fragment of its pathway.

reaction | equation | compartment | EC | gene rule | PMID
ADK1: Adenylate kinase | AMP + ATP <=> 2 ADP | cytosol | 2.7.4.3 | SMON_RS06870 | -
ADK3: Adentylate kinase (GTP) | AMP + GTP <=> ADP + GDP | cytosol | 2.7.4.4 | gmk or SMON_RS06870 | -
AP4AS: Ap4A synthetase | 2 ATP + H+ => P1,P4-Bis(5'-adenosyl) tetraphosphate + Diphosphate | cytosol | 2.7.7 | lysS | -
AP4AH: Ap4A hydrolase | P1,P4-Bis(5'-adenosyl) tetraphosphate + H2O => 2 ADP + 2 H+ | cytosol | 3.6.1.41 | - | -
ATPHs: ATP amine hydrolysis (spontaneous) | ATP + H+ + H2O => ITP + Ammonium | cytosol | 3.5.4.18 | none (spontaneous) | -
ADK4: Adentylate kinase (ITP) | AMP + ITP <=> ADP + IDP | cytosol | - | SMON_RS06870 | -
NTP10: Nucleoside-triphosphatase (ITP) | H2O + ITP => H+ + IDP + Phosphate | cytosol | 3.6.1.5 | WP_080513402.1 | -
NTPP9: Nucleoside triphosphate pyrophosphorylase (itp) | H2O + ITP => H+ + IMP + Diphosphate | cytosol | 3.6.1.8 | rdgB | -
CYTK1: Cytidylate kinase (CMP) | ATP + CMP <=> ADP + CDP | cytosol | 2.7.4.25 | pyrH or cmk | -
RNDR3: Ribonucleoside-diphosphate reductase (CDP) | CDP + Reduced thioredoxin => DCDP + H2O + Oxidized thioredoxin | cytosol | 1.17.4.1 | trxA or (nrdE and nrdF) or (nrdI and nrdE and nrdF) | -
CYTK2: Cytidylate kinase (dCMP) | ATP + DCMP <=> ADP + DCDP | cytosol | 2.7.4.25 | pyrH or cmk | -
DADK: Deoxyadenylate kinase | ATP + DAMP <=> ADP + DADP | cytosol | 2.7.4.3 | SMON_RS04330 or SMON_RS06870 | -
GTPHs: GTP amine hydrolysis (spontaneous) | GTP + H+ + H2O => Ammonium + XTP | cytosol | - | none (spontaneous) | -
NTPP11: Nucleoside triphosphate pyrophosphorylase (xtp) | H2O + XTP => H+ + Diphosphate + Xanthosine 5'-phosphate | cytosol | 3.6.1.66 | rdgB | -
NTD10: 5'-nucleotidase (XMP) | H2O + Xanthosine 5'-phosphate => Phosphate + Xanthosine | cytosol | 3.1.3.5 | nadN | -
PUNP7: Purine-nucleoside phosphorylase (Xanthosine) | Phosphate + Xanthosine <=> Alpha-D-Ribose 1-phosphate + Xanthine | cytosol | 2.4.2.1 | deoD or SMON_RS03880 | -
PUNP1: Purine-nucleoside phosphorylase (Adenosine) | Adenosine + Phosphate <=> Adenine + Alpha-D-Ribose 1-phosphate | cytosol | 2.4.2.1 | deoD or SMON_RS03880 | -
ADPT: Adenine phosphoribosyltransferase | Adenine + 5-Phospho-alpha-D-ribose 1-diphosphate => AMP + Diphosphate | cytosol | 2.4.2.8 | SMON_RS01915 | -
PUNP2: Purine-nucleoside phosphorylase (Deoxyadenosine) | Deoxyadenosine + Phosphate <=> 2-Deoxy-D-ribose 1-phosphate + Adenine | cytosol | 2.4.2.1 | deoD or SMON_RS03880 | -
DURIPP: Deoxyuridine phosphorylase | Deoxyuridine + Phosphate <=> 2-Deoxy-D-ribose 1-phosphate + Uracil | cytosol | 2.4.2.4 | SMON_RS02600 or deoD or SMON_RS03880 | -
PUNP4: Purine-nucleoside phosphorylase (Deoxyguanosine) | Deoxyguanosine + Phosphate <=> 2-Deoxy-D-ribose 1-phosphate + Guanine | cytosol | 2.4.2.4 | deoD or SMON_RS03880 | -
PUNP6: Purine-nucleoside phosphorylase (Deoxyinosine) | Deoxyinosine + Phosphate <=> 2-Deoxy-D-ribose 1-phosphate + Hypoxanthine | cytosol | 2.4.2.4 | deoD or SMON_RS03880 | -
TMDPP: Thymidine phosphorylase | Phosphate + Thymidine <=> 2-Deoxy-D-ribose 1-phosphate + Thymine | cytosol | 2.4.2.4 | SMON_RS02600 | -
HXPRT: Hypoxanthine phosphoribosyltransferase (Hypoxanthine) | Hypoxanthine + 5-Phospho-alpha-D-ribose 1-diphosphate => IMP + Diphosphate | cytosol | 2.4.2.8 | hpt | -
PUNP5: Purine-nucleoside phosphorylase (Inosine) | Inosine + Phosphate <=> Hypoxanthine + Alpha-D-Ribose 1-phosphate | cytosol | 2.4.2.15 | deoD or SMON_RS03880 | -
PUNP3: Purine-nucleoside phosphorylase (Guanosine) | Guanosine + Phosphate <=> Guanine + Alpha-D-Ribose 1-phosphate | cytosol | 2.4.2.15 | deoD or SMON_RS03880 | -
GUAPRT: Guanine phosphoribosyltransferase | Guanine + 5-Phospho-alpha-D-ribose 1-diphosphate => GMP + Diphosphate | cytosol | 2.4.2.8 | SMON_RS01915 or hpt | -
GK1: Guanylate kinase (GMP:ATP) | ATP + GMP <=> ADP + GDP | cytosol | 2.7.4.8 | gmk | -
NTD9: 5'-nucleotidase (GMP) | GMP + H2O => Guanosine + Phosphate | cytosol | 3.1.3.5 | nadN | -
PYNP2r: Pyrimidine-nucleoside phosphorylase (uracil) | Phosphate + Uridine <=> Alpha-D-Ribose 1-phosphate + Uracil | cytosol | 2.4.2.3 | SMON_RS02600 | -
UPPRT: Uracil phosphoribosyltransferase | 5-Phospho-alpha-D-ribose 1-diphosphate + Uracil => Diphosphate + UMP | cytosol | 2.4.2.9 | upp | -
NTD2: 5'-nucleotidase (UMP) | H2O + UMP => Phosphate + Uridine | cytosol | 3.1.3.5 | nadN or SMON_RS03980 | -
URIK1: Uridine kinase  ATPUridine | ATP + Uridine => ADP + H+ + UMP | cytosol | 2.7.1.48 | udk | -
UMPK: UMP kinase | ATP + UMP <=> ADP + UDP | cytosol | 2.7.4.4 | pyrH or cmk | -
URIK2: Uridine kinase (GTP:Uridine) | GTP + Uridine => GDP + H+ + UMP | cytosol | 2.7.1.48 | udk | -
XTSNH: Xanthosine hydrolase | H2O + Xanthosine => D-Ribose + Xanthine | cytosol | 3.2.2.1 | rihC | -
NTD2pp: 5'-nucleotidase (UMP) | H2O + UMP => Phosphate + Uridine | periplasm | 3.1.3.5 | aphA | -
NTD3: 5'-nucleotidase (dCMP) | DCMP + H2O => Deoxycytidine + Phosphate | cytosol | 3.1.3.89 | nadN | -
DCYTD: Deoxycytidine deaminase | Deoxycytidine + H+ + H2O => Deoxyuridine + Ammonium | cytosol | 3.5.4.5 | cdd | -
DURIK1: Deoxyuridine kinase (ATP:Deoxyuridine) | ATP + Deoxyuridine => ADP + DUMP + H+ | cytosol | 2.7.1.21 | WP_041793948.1 | -
NTD1: 5'-nucleotidase (dUMP) | DUMP + H2O => Deoxyuridine + Phosphate | cytosol | 3.1.3.89 | nadN or SMON_RS03980 | -
TMDS: Thymidylate synthase | DUMP + 5,10-Methylenetetrahydrofolate => 7,8-Dihydrofolate + DTMP | cytosol | 2.1.1.45 | - | -
DTMPK: DTMP kinase | ATP + DTMP <=> ADP + DTDP | cytosol | 2.7.4.9 | SMON_RS05425 | -
NDPK4: Nucleoside-diphosphate kinase (ATP:dTDP) | ATP + DTDP <=> ADP + DTTP | cytosol | 2.7.4.6 | - | -
NTD5: 5'-nucleotidase (dTMP) | DTMP + H2O => Phosphate + Thymidine | cytosol | 3.1.3.89 | nadN or SMON_RS03980 | -
TMDK1: Thymidine kinase (ATP:thymidine) | ATP + Thymidine => ADP + DTMP + H+ | cytosol | 2.7.1.21 | WP_041793948.1 | -
URIDK2r: Uridylate kinase (dUMP) | ATP + DUMP <=> ADP + DUDP | cytosol | 2.7.4.9 | pyrH or cmk | -
NTD4: 5'-nucleotidase (CMP) | CMP + H2O => Cytidine + Phosphate | cytosol | 3.1.3.91 | nadN | -
CYTD: Cytidine deaminase | Cytidine + H+ + H2O => Ammonium + Uridine | cytosol | 3.5.4.5 | cdd | -
CYTDK1: ATP:cytidine 5'-phosphotransferase | ATP + Cytidine => ADP + CMP + H+ | cytosol | 2.7.1.48 | udk | -
CYTDK2: Cytidine kinase (GTP) | Cytidine + GTP => CMP + GDP + H+ | cytosol | 2.7.1.48 | udk | -
NTD6: 5'-nucleotidase (dAMP) | DAMP + H2O => Deoxyadenosine + Phosphate | cytosol | 3.1.3.89 | nadN | -
DADA: Deoxyadenosine deaminase | Deoxyadenosine + H+ + H2O => Deoxyinosine + Ammonium | cytosol | 3.5.4.4 | add | -
NTD7: 5'-nucleotidase (AMP) | AMP + H2O => Adenosine + Phosphate | cytosol | 3.1.3.5 | nadN | -
ADA: Adenosine deaminase | Adenosine + H+ + H2O => Inosine + Ammonium | cytosol | 3.5.4.4 | add | -
INSH: Inosine hydrolase | H2O + Inosine => Hypoxanthine + D-Ribose | cytosol | 3.2.2.8 | rihC | -
ADNK1: Adenosine kinase | Adenosine + ATP => ADP + AMP + H+ | cytosol | 2.7.1.74 | WP_012858754.1 or SMON_RS06870 | -
NTP3: Nucleoside-triphosphatase (GTP) | GTP + H2O => GDP + H+ + Phosphate | cytosol | 3.6.5.6 | WP_080513402.1 | -
NTP5: Nucleoside-triphosphatase (CTP) | CTP + H2O => CDP + H+ + Phosphate | cytosol | 3.6.1.5 | WP_080513402.1 | -
NTPP2: Nucleoside triphosphate pyrophosphorylase (gtp) | GTP + H2O => GMP + H+ + Diphosphate | cytosol | 3.6.1.8 | SMON_RS07255 | -
NTPTP2: Nucleoside triphosphate tripolyhydrolase | GTP + H2O => Guanosine + Inorganic triphosphate | cytosol | - | SMON_RS05020 | -
PYK2: Pyruvate kinase(2) | H+ + Phosphoenolpyruvate + UDP => Pyruvate + UTP | cytosol | 2.7.1.40 | - | -
RNTR4: Ribonucleoside triphosphate reductase  UTP | Reduced thioredoxin + UTP => DUTP + H2O + Oxidized thioredoxin | cytosol | 1.17.4.2 | nrdD | -
DUTPDP: DUTP diphosphatase | DUTP + H2O => DUMP + H+ + Diphosphate | cytosol | 3.6.1.23 | dut | -
RNDR1: Ribonucleoside-diphosphate reductase (ADP) | ADP + Reduced thioredoxin => DADP + H2O + Oxidized thioredoxin | cytosol | 1.17.4.1 | trxA or (nrdE and nrdF) or (nrdI and nrdE and nrdF) | -
RNDR2: Ribonucleoside-diphosphate reductase (GDP) | GDP + Reduced thioredoxin => DGDP + H2O + Oxidized thioredoxin | cytosol | 1.17.4.1 | trxA or (nrdE and nrdF) or (nrdI and nrdE and nrdF) | -
DGK1: Deoxyguanylate kinase (dGMP:ATP) | ATP + DGMP <=> ADP + DGDP | cytosol | 2.7.4.8 | gmk | -
RNDR4: Ribonucleoside-diphosphate reductase (UDP) | Reduced thioredoxin + UDP => DUDP + H2O + Oxidized thioredoxin | cytosol | 1.17.4.1 | trxA or (nrdE and nrdF) or (nrdI and nrdE and nrdF) | -
RNTR1: Ribonucleoside triphosphate reductase  ATP | ATP + Reduced thioredoxin => DATP + H2O + Oxidized thioredoxin | cytosol | 1.17.4.2 | nrdD | -
RNTR2: Ribonucleoside triphosphate reductase  GTP | GTP + Reduced thioredoxin => DGTP + H2O + Oxidized thioredoxin | cytosol | 1.17.4.2 | nrdD | -
NTPP1: Nucleoside triphosphate pyrophosphorylase (dgtp) | DGTP + H2O => DGMP + H+ + Diphosphate | cytosol | 3.6.1.19 | SMON_RS07255 | -
NTD8: 5'-nucleotidase (dGMP) | DGMP + H2O => Deoxyguanosine + Phosphate | cytosol | 3.1.3.89 | nadN | -
NTPTP1: Nucleoside triphosphate tripolyhydrolase | DGTP + H2O => Deoxyguanosine + Inorganic triphosphate | cytosol | 3.1.5.1 | SMON_RS05020 | -
RNTR3: Ribonucleoside triphosphate reductase  CTP | CTP + Reduced thioredoxin => DCTP + H2O + Oxidized thioredoxin | cytosol | 1.17.4.2 | nrdD | -